7,8-dihydroneopterin triphosphate biosynthesis in Sinomicrobium oceani

Class: Cofactor biosynthesis. Proteins placed by automatic annotation (unreviewed entries).

Sub-pathway: 7,8-dihydroneopterin triphosphate from GTP
Step 1 of 1: GTP cyclohydrolase I (EC 3.5.4.16). Genes: folE (SAMN02927921_03948, A0A1K1RT79), folE (SAMN02927921_04011, A0A1K1RU76)
  GTP + H2O = 7,8-dihydroneopterin 3'-triphosphate + formate + H(+) [RHEA:17473]
